One subsystem of EMBL GEMs Pseudomonas saudimassiliensis, a genome-scale metabolic model of Pseudomonas saudimassiliensis: 12 reactions and 16 genes.
The model file names no subsystems; reactions are grouped by the subsystem or pathway that their identifiers have in BiGG, VMH, KEGG or MetaCyc, so a group may be only a fragment of its pathway.

1. Oxoglutarate dehydrogenase (dihydrolipoamide S-succinyltransferase), EC 2.3.1.61
   CoA + S Succinyldihydrolipoamide → Succinyl-CoA + Dihydrolipoamide  (cytosol)
   Genes: WP_044498099.1

2. Succinyl-CoA synthetase (ADP-forming), EC 6.2.1.5
   ATP + CoA + Succinate ⇌ ADP + Phosphate + Succinyl-CoA  (cytosol)
   Genes: WP_044498095.1 and WP_044498096.1

3. Fumarase, EC 4.2.1.2
   Fumarate + H2O ⇌ L-Malate  (cytosol)
   Genes: WP_044498183.1 or WP_044500286.1

4. Malate dehydrogenase (ubiquinone 8 as acceptor)
   L-Malate + Ubiquinone-8 → Oxaloacetate + Ubiquinol-8  (cytosol)
   Genes: WP_044500027.1

5. Citrate synthase, EC 2.3.3.3
   Acetyl-CoA + H2O + Oxaloacetate → Citrate + CoA + H+  (cytosol)
   Genes: WP_044498106.1

6. Aconitase, EC 4.2.1.3
   Citrate ⇌ Isocitrate  (cytosol)
   Genes: WP_044500772.1 or WP_044501575.1

7. Aconitase (half-reaction B, Isocitrate hydro-lyase), EC 4.2.1.3
   Cis-Aconitate + H2O ⇌ Isocitrate  (cytosol)
   Genes: WP_044500772.1 or WP_044501575.1

8. Isocitrate dehydrogenase (NADP), EC 1.1.1.42
   Isocitrate + NADP+ ⇌ 2-Oxoglutarate + CO2 + NADPH  (cytosol)
   Genes: WP_044499614.1

9. 2-Oxogluterate dehydrogenase, EC 2.3.1.61
   2-Oxoglutarate + CoA + NAD+ → CO2 + NADH + Succinyl-CoA  (cytosol)
   Genes: WP_044498098.1 and WP_044498099.1 and WP_044498101.1

10. Aconitase (half-reaction A, Citrate hydro-lyase), EC 4.2.1.3
   Citrate ⇌ Cis-Aconitate + H2O  (cytosol)
   Genes: WP_044500772.1 or WP_044501575.1

11. Malate dehydrogenase (menaquinone 8 as acceptor)
   L-Malate + Menaquinone 8 → Menaquinol 8 + Oxaloacetate  (cytosol)
   Genes: WP_044500027.1

12. Succinate dehydrogenase, EC 1.3.5.1
   FADH2 + Fumarate → FAD + Succinate  (cytosol)
   Genes: WP_044498103.1 and WP_044498104.1 and WP_044498105.1 and WP_044501375.1

Genes: WP_044500772.1, WP_044501575.1, WP_044498099.1, WP_044498098.1, WP_044498101.1, WP_044498106.1, WP_044498183.1, WP_044500286.1, WP_044499614.1, WP_044500027.1, WP_044498103.1, WP_044498104.1, WP_044498105.1, WP_044501375.1, WP_044498095.1, WP_044498096.1

Subsystem: Citric Acid Cycle